GMP biosynthesis in Immundisolibacter cernigliae

Class: Purine metabolism. Proteins placed by automatic annotation (unreviewed entries).

Sub-pathway: GMP from XMP (L-Gln route)
Step 1 of 1: GMP synthase (glutamine-hydrolyzing) (EC 6.3.5.2). Genes: guaA (PG2T_10335, A0A1B1YV67)
  XMP + L-glutamine + ATP + H2O = GMP + L-glutamate + AMP + diphosphate + 2 H(+) [RHEA:11680]
